EMBL GEMs Roseovarius atlanticus R12B: Reactions with no subsystem
Organism: Roseovarius atlanticus R12B
21 reactions and 14 genes.

1. Alcohol dehydrogenase (propanol), EC 1.1.1.202
   NAD+ + 1-Propanol <=> H+ + NADH + Propanal  (cytosol)
   Genes: WP_057789660.1

2. Arsenate reductase (thioredoxin), EC 1.20.4.4
   Arsenate + Reduced thioredoxin => Arsenite + H2O + Oxidized thioredoxin  (cytosol)
   Genes: WP_057790794.1

3. Cysteine lyase (nadph)
   L-Cysteine + H+ + NADPH => L-Alanine + Hydrogen sulfide + NADP+  (cytosol)
   Genes: WP_057790535.1

4. Biomass reaction
   0.000215957 10-Formyltetrahydrofolate + 0.497466 L-Alanine + 0.000215957 S-Adenosyl-L-methionine + 0.286451 L-Arginine + 0.233442 L-Asparagine + 0.233442 L-Aspartate + 52.4155 ATP + 0.00504062 Calcium + 0.00504062 Chloride + 0.000557809 CoA + 9.68419e-05 Co2+ + 0.129292 CTP + 0.000686609 Cu2+ + 0.0886878 L-Cysteine + 0.0253397 DATP + 0.0261638 DCTP + 0.0261638 DGTP + 0.0253397 DTTP + 0.000215957 FAD + 0.00650293 Fe2+ + 0.00756142 Fe3+ + 0.254849 L-Glutamine + 0.254849 L-Glutamate + 0.59329 Glycine + 0.208303 GTP + 47.0666 H2O + 0.0917461 L-Histidine + 0.281354 L-Isoleucine + 0.189029 Potassium + 0.436303 L-Leucine + 0.332324 L-Lysine + 0.148832 L-Methionine + 0.00840103 Magnesium + 0.000215957 5,10-Methylenetetrahydrofolate + 0.000669178 Mn2+ + 9.68419e-05 Menaquinol 8 + 0.00177318 NAD+ + 0.000432883 NADP+ + 0.179414 L-Phenylalanine + 0.214074 L-Proline + 0.000215957 Pyridoxal 5'-phosphate + 0.000215957 Riboflavin + 0.208977 L-Serine + 0.004201 Sulfate + 0.000215957 5,6,7,8-Tetrahydrofolate + 0.000215957 Thiamine diphosphate + 0.245675 L-Threonine + 0.0550478 L-Tryptophan + 0.133541 L-Tyrosine + 0.0968419 Undecaprenyl-diphospho-N-acetylmuramoyl-(N-acetylglucosamine)-L-ala-D-glu-meso-2,6-diaminopimeloyl-D-ala-D-ala + 0.139553 UTP + 0.409798 L-Valine + 0.000330231 Zinc => 52.2462 ADP + 52.2462 H+ + 52.242 Phosphate + 0.749462 Diphosphate  (cytosol)

5. CYSS2, EC 2.5.1.47
   O-Acetyl-L-serine + Thiosulfate => Acetate + S-Sulfo-L-cysteine  (cytosol)
   Genes: WP_057791227.1

6. 3 hydroxyacyl CoA dehydratase  3 hydroxydodecanoyl CoA
   (S)-3-Hydroxydodecanoyl-CoA <=> H2O + Trans Dodec 2 enoyl CoA  (cytosol)
   Genes: WP_057796864.1

7. NAD(P)H-flavin oxidoreductase, EC 1.5.1.39
   Reduced FMN + NADP+ => FMN + H+ + NADPH  (cytosol)
   Genes: WP_082630821.1

8. Glutaredoxin reductase, EC 1.8.4.2
   Glutaredoxin (oxidized) + 2 Reduced glutathione => Glutaredoxin (reduced) + Oxidized glutathione  (cytosol)
   Genes: WP_057795409.1

9. Glutathione peroxidase
   Oxidized glutathione + 2 H2O <=> 2 Reduced glutathione + Hydrogen peroxide  (extracellular space)
   Genes: WP_082630768.1

10. 3 hydroxyacyl CoA dehydrogenase  acetoacetyl CoA
   Acetoacetyl-CoA + H+ + NADH <=> NAD+ + S 3 Hydroxybutyryl CoA  (cytosol)
   Genes: WP_057794236.1

11. 3 hydroxyacyl CoA dehydratase  3 hydroxybutanoyl CoA
   S 3 Hydroxybutyryl CoA <=> Crotonoyl-CoA + H2O  (cytosol)
   Genes: WP_057796864.1

12. IMP cyclohydrolase, EC 3.5.4.10
   5-Formamido-1-(5-phospho-D-ribosyl)imidazole-4-carboxamide => H2O + IMP  (cytosol)
   Genes: WP_057791313.1

13. 3-ketoacyl-CoA thiolase, EC 2.3.1.9
   3-Oxohexanoyl-CoA + CoA => Acetyl-CoA + Butanoyl-CoA  (cytosol)
   Genes: WP_057790865.1 or WP_057791166.1

14. Hydroxymethylglutaryl CoA synthase (ir), EC 2.3.3.10
   Acetoacetyl-CoA + Acetyl-CoA + H2O => CoA + H+ + Hydroxymethylglutaryl CoA  (cytosol)

15. 3-ketoacyl-CoA thiolase, EC 2.3.1.9
   3-Oxooctanoyl-CoA + CoA => Acetyl-CoA + Hexanoyl-CoA (n-C6:0CoA)  (cytosol)
   Genes: WP_057791166.1

16. 3-ketoacyl-CoA thiolase, EC 2.3.1.9
   3-Oxodecanoyl-CoA + CoA => Acetyl-CoA + Octanoyl-CoA (n-C8:0CoA)  (cytosol)
   Genes: WP_057791166.1

17. 3-ketoacyl-CoA thiolase, EC 2.3.1.9
   3-Oxododecanoyl-CoA + CoA => Acetyl-CoA + Decanoyl-CoA (n-C10:0CoA)  (cytosol)
   Genes: WP_057791166.1

18. 3-ketoacyl-CoA thiolase, EC 2.3.1.9
   3-Oxotetradecanoyl-CoA + CoA => Acetyl-CoA + Dodecanoyl-CoA (n-C12:0CoA)  (cytosol)
   Genes: WP_057791166.1

19. 3-ketoacyl-CoA thiolase, EC 2.3.1.9
   3-Oxohexadecanoyl-CoA + CoA => Acetyl-CoA + Tetradecanoyl-CoA (n-C14:0CoA)  (cytosol)
   Genes: WP_057791166.1

20. Phosphoglycerate kinase
   3-Phospho-D-glyceroyl phosphate + ADP <=> 3-Phospho-D-glycerate + ATP  (cytosol)
   Genes: WP_057790068.1

21. Phosphoglycerate mutase, EC 5.4.2.12
   3-Phospho-D-glycerate <=> D-Glycerate 2-phosphate  (cytosol)
   Genes: WP_057793195.1